# Oxidative phosphorylation - Brachybacterium avium
KEGG pathway brv00190
Organism: Brachybacterium avium (Prokaryotes > Bacteria > Actinomycetota > Brachybacterium)
Projected from a reference pathway through KEGG orthologs, so not all of it need apply to this organism.
Only part of this genome's gene assignments is listed here.
Class: Metabolism > Energy metabolism

Reactions:
  Succinate + Quinone => Fumarate + Hydroquinone. Quinone + Succinate <=> Hydroquinone + Fumarate (R02164, EC 1.3.5.1). Catalysed by succinate dehydrogenase iron-sulfur subunit: CFK39_00245; succinate dehydrogenase cytochrome b subunit: CFK39_00235; succinate dehydrogenase membrane anchor subunit: CFK39_03030.

Other genes on the map:
  cydB (CFK39_01570): cytochrome bd ubiquinol oxidase subunit II [K00426; EC 7.1.1.7]
  atpB (CFK39_02010): F-type H+-transporting ATPase subunit a [K02108]
  atpE (CFK39_02005): F-type H+-transporting ATPase subunit c [K02110]
  atpD (CFK39_01980): F-type H+/Na+-transporting ATPase subunit beta [K02112; EC 7.1.2.2, 7.2.2.1]
  CFK39_01995: F0F1 ATP synthase subunit delta [K02113]
  CFK39_01975: hypothetical protein [K02114]
  ctaD (CFK39_15010): cytochrome c oxidase subunit I [K02274; EC 7.1.1.9]
  coxB (CFK39_15005): cytochrome c oxidase subunit II [K02275; EC 7.1.1.9]
  ppk2 (CFK39_04435): polyphosphate kinase [K22468; EC 2.7.4.34]

Modules complete in this genome:
  Succinate dehydrogenase, prokaryotes (M00149)
  Cytochrome c oxidase, prokaryotes (M00155)
  F-type ATPase, prokaryotes and chloroplasts (M00157)
